Organism: Gallus gallus

Ligands in cell-cell communication lists:
- SEMA4B: listed by ConnectomeDB2025; inferred from the human pair; PMID 17213806

Receptor: DCBLD2